# Protein modification > phosphorylation > AGC kinase superfamily > AGC-VI/PKA kinase

Organism: Galdieria sulphuraria
Source: MapMan bin assignment (Mercator4 X4, Ensembl Plants 39)

Genes assigned to this bin (1):
- Gasu_13570 (serine/threonine protein kinase)

Identifier: 18.8.6.3
Parent bin: Protein modification > phosphorylation > AGC kinase superfamily
